# Photosynthesis > photophosphorylation > chlororespiration > NADH dehydrogenase-like (NDH) complex > lumen subcomplex L > component PnsL4

Organism: Trochodendron aralioides
Source: MapMan bin assignment (PLAZA 5.0)

Genes assigned to this bin (2):
- TAR376G0231
- TAR376G0781

Identifier: 1.1.8.1.4.4
Parent bin: Photosynthesis > photophosphorylation > chlororespiration > NADH dehydrogenase-like (NDH) complex > lumen subcomplex L
